EMBL GEMs Caldisalinibacter kiritimatiensis L21 TH D2: Folate Metabolism
Organism: Caldisalinibacter kiritimatiensis L21 TH D2
11 reactions and 6 genes.
The model file names no subsystems; reactions are grouped by the subsystem or pathway that their identifiers have in BiGG, VMH, KEGG or MetaCyc, so a group may be only a fragment of its pathway.

reaction | equation | compartment | EC | gene rule | PMID
Alkaline phosphatase  Dihydroneopterin | 2-Amino-4-hydroxy-6-(erythro-1,2,3-trihydroxypropyl)dihydropteridine triphosphate + 3 H2O → Dihydroneopterin + 2 H+ + 3 Phosphate | cytosol | 3.1.3.1 | WP_006314498.1 | -
Formimidoyltransferase cyclodeaminase reversible | 2 H+ + 5forthf c → 5,10-Methenyltetrahydrofolate + Ammonium | cytosol | 4.3.1.4 | - | -
Methenyltetrahydrofolate cyclohydrolase | H2O + 5,10-Methenyltetrahydrofolate ⇌ 10-Formyltetrahydrofolate + H+ | cytosol | 3.5.4.9 | WP_006306747.1 or WP_006315118.1 | -
Methylenetetrahydrofolate dehydrogenase (NADP) | 5,10-Methylenetetrahydrofolate + Nicotinamide adenine dinucleotide phosphate ⇌ 5,10-Methenyltetrahydrofolate + Nicotinamide adenine dinucleotide phosphate - reduced | cytosol | 1.5.1.5 | WP_006306747.1 | -
Tetrahydrofolate aminomethyltransferase | H2O + 5,10-Methenyltetrahydrofolate → 5-Formyltetrahydrofolate + H+ | cytosol | 2.1.2.10 | - | -
Aminomethyltransferase | 5-Formyltetrahydrofolate + H+ → H2O + 5,10-Methenyltetrahydrofolate | cytosol | 2.1.2.10 | WP_006306531.1 | -
5 formethyltetrahydrofolate cyclo ligase | 5-Formyltetrahydrofolate + ATP → ADP + 5,10-Methenyltetrahydrofolate + Phosphate | cytosol | 6.3.3.2 | WP_006306531.1 | -
5-Formyltetrahydrofolate | 5-Formyltetrahydrofolate + L-Glutamate + H+ → 5,6,7,8-Tetrahydrofolate + N-Formyl-L-glutamate | cytosol | 2.1.2.5 | WP_006315114.1 | -
Formate-tetrahydrofolate ligase | ATP + Formate + 5,6,7,8-Tetrahydrofolate → 10-Formyltetrahydrofolate + ADP + Phosphate | cytosol | 6.3.4.3 | WP_006306747.1 or WP_006309687.1 | -
Formimidoyltransferase cyclodeaminase | L-Glutamate + 5forthf c ⇌ H+ + 5,6,7,8-Tetrahydrofolate + N-Formimidoyl-L-glutamate | cytosol | 4.3.1.4 | WP_006315114.1 | -
Glycolaldehyde dehydrogenase | Glycolaldehyde + H2O + Nicotinamide adenine dinucleotide → Glycolate + 2 H+ + Nicotinamide adenine dinucleotide - reduced | cytosol | 1.2.1.21 | - | -